Organism: Acromyrmex insinuator. Proteins placed by automatic annotation (unreviewed entries).

Sub-pathway: N-acetyl-alpha-D-glucosamine 1-phosphate from alpha-D-glucosamine 6-phosphate (route I)
Step 1 of 2: glucosamine-phosphate N-acetyltransferase (EC 2.3.1.4). Genes: G6Z75_0005353 (A0A836EQV5)
  D-glucosamine 6-phosphate + acetyl-CoA = N-acetyl-D-glucosamine 6-phosphate + CoA + H(+) [RHEA:10292]
Step 2 of 2: phosphoacetylglucosamine mutase (EC 5.4.2.3). Genes: Pgm3 (G6Z75_0013301, A0A836JBB5)
  N-acetyl-alpha-D-glucosamine 1-phosphate = N-acetyl-D-glucosamine 6-phosphate [RHEA:23804]

Sub-pathway: alpha-D-glucosamine 6-phosphate from D-fructose 6-phosphate
Step 1 of 1: glutamine--fructose-6-phosphate transaminase (isomerizing) (EC 2.6.1.16). Genes: Gfpt2 (G6Z75_0011033, A0A836EZM3)
  D-fructose 6-phosphate + L-glutamine = D-glucosamine 6-phosphate + L-glutamate [RHEA:13237]

Pathway: UDP-N-acetyl-alpha-D-glucosamine biosynthesis (nucleotide-sugar biosynthesis) in Acromyrmex insinuator.
